Cofactor and Prosthetic Group Biosynthesis in Spirochaeta thermophila DSM 6578
Subsystem of EMBL GEMs Spirochaeta thermophila DSM 6578, a genome-scale metabolic model of Spirochaeta thermophila DSM 6578. It holds 93 reactions and 68 genes.
The model file names no subsystems; reactions are grouped by the subsystem or pathway that their identifiers have in BiGG, VMH, KEGG or MetaCyc, so a group may be only a fragment of its pathway.

1. 4-amino-4-deoxychorismate synthase (ADCS), EC 2.6.1.85
   Chorismate + L-Glutamine → 4-amino-4-deoxychorismate + L-Glutamate  (cytosol)
   Genes: WP_052296257.1

2. 4-aminobenzoate synthase (ADCL), EC 4.1.3.38
   4-amino-4-deoxychorismate → 4-Aminobenzoate + H+ + Pyruvate  (cytosol)
   Genes: WP_014624727.1 or WP_052296257.1

3. 1-deoxy-D-xylulose 5-phosphate synthase (DXPS), EC 2.2.1.7
   Glyceraldehyde 3-phosphate + H+ + Pyruvate → CO2 + 1-deoxy-D-xylulose 5-phosphate  (cytosol)
   Genes: WP_013313715.1 or WP_014625464.1

4. 1-deoxy-D-xylulose reductoisomerase (DXPRIi), EC 1.1.1.267
   1-deoxy-D-xylulose 5-phosphate + H+ + NADPH → 2-C-methyl-D-erythritol 4-phosphate + NADP+  (cytosol)
   Genes: WP_014624497.1

5. 2-C-methyl-D-erythritol 4-phosphate cytidylyltransferase (MEPCT), EC 2.7.7.60
   2-C-methyl-D-erythritol 4-phosphate + CTP + H+ → 4-(cytidine 5'-diphospho)-2-C-methyl-D-erythritol + Diphosphate  (cytosol)
   Genes: WP_014625525.1

6. 4-(cytidine 5'-diphospho)-2-C-methyl-D-erythritol kinase (CDPMEK), EC 2.7.1.148
   4-(cytidine 5'-diphospho)-2-C-methyl-D-erythritol + ATP → 2-phospho-4-(cytidine 5'-diphospho)-2-C-methyl-D-erythritol + ADP + H+  (cytosol)
   Genes: WP_014624690.1

7. 2-C-methyl-D-erythritol 2,4-cyclodiphosphate synthase (MECDPS), EC 4.6.1.12
   2-phospho-4-(cytidine 5'-diphospho)-2-C-methyl-D-erythritol → 2-C-methyl-D-erythritol 2,4-cyclodiphosphate + CMP  (cytosol)
   Genes: WP_014625526.1

8. 2C-methyl-D-erythritol 2,4 cyclodiphosphate dehydratase (MECDPDH5)
   2-C-methyl-D-erythritol 2,4-cyclodiphosphate + 2 Flavodoxin reduced + H+ → 2 Flavodoxin semi oxidized + 1-hydroxy-2-methyl-2-(E)-butenyl 4-diphosphate + H2O  (cytosol)

9. 1-hydroxy-2-methyl-2-(E)-butenyl 4-diphosphate reductase (dmpp) (DMPPS), EC 1.17.1.2
   H+ + 1-hydroxy-2-methyl-2-(E)-butenyl 4-diphosphate + NADH → Dimethylallyl diphosphate + H2O + NAD+  (cytosol)
   Genes: WP_014624743.1 or WP_014625373.1

10. Dimethylallyltranstransferase (DMATT), EC 2.5.1.1
   Dimethylallyl diphosphate + Isopentenyl diphosphate → Geranyl diphosphate + Diphosphate  (cytosol)
   Genes: WP_041624087.1

11. Geranyltranstransferase (GRTT), EC 2.5.1.10
   Geranyl diphosphate + Isopentenyl diphosphate → Farnesyl diphosphate + Diphosphate  (cytosol)

12. Octaprenyl pyrophosphate synthase (OCTDPS), EC 2.5.1.90
   Farnesyl diphosphate + 5 Isopentenyl diphosphate → All-trans-Octaprenyl diphosphate + 5 Diphosphate  (cytosol)

13. 1,4-dihydroxy-2-naphthoate octaprenyltransferase (DHNAOT)
   1,4-Dihydroxy-2-naphthoate + All-trans-Octaprenyl diphosphate → 2-Demethylmenaquinone 8 + CO2 + H+ + Diphosphate  (cytosol)
   Genes: WP_014625607.1

14. S-adenosylmethione:2-demethylmenaquinone methyltransferase (AMMQT8_2)
   2-Demethylmenaquinone 8 + S-Adenosyl-L-methionine → S-Adenosyl-L-homocysteine + H+ + Menaquinone 8  (cytosol)

15. L-aspartate oxidase (ASPO4)
   L-Aspartate + Menaquinone 8 → H+ + Iminoaspartate + Menaquinol 8  (cytosol)
   Genes: WP_014624689.1

16. Quinolinate synthase (QULNS), EC 2.5.1.72
   Dihydroxyacetone phosphate + Iminoaspartate → 2 H2O + Phosphate + Quinolinate  (cytosol)
   Genes: WP_014625719.1

17. Nicotinate-nucleotide diphosphorylase (carboxylating) (NNDPR), EC 2.4.2.19
   2 H+ + 5-Phospho-alpha-D-ribose 1-diphosphate + Quinolinate → CO2 + Nicotinate D-ribonucleotide + Diphosphate  (cytosol)
   Genes: WP_081467732.1

18. Undecaprenyl diphosphate synthase (UDCPDPS), EC 2.5.1, 2.5.1.31, 2.5.1.
   Farnesyl diphosphate + 8 Isopentenyl diphosphate → 8 Diphosphate + Undecaprenyl diphosphate  (cytosol)
   Genes: WP_014624499.1

19. Isopentenyl-diphosphate D-isomerase (IPDDI), EC 5.3.3.2
   Isopentenyl diphosphate ⇌ Dimethylallyl diphosphate  (cytosol)
   Genes: WP_014625661.1

20. 1-hydroxy-2-methyl-2-(E)-butenyl 4-diphosphate reductase (ipdp) (IPDPS), EC 1.17.1.2
   H+ + 1-hydroxy-2-methyl-2-(E)-butenyl 4-diphosphate + NADH → H2O + Isopentenyl diphosphate + NAD+  (cytosol)
   Genes: WP_014624743.1 or WP_014625373.1

21. Thiazole phosphate synthesis (THZPSN)
   ATP + L-Cysteine + 1-deoxy-D-xylulose 5-phosphate + L-Tyrosine → 4-Methyl-5-(2-phosphoethyl)-thiazole + L-Alanine + AMP + CO2 + H+ + H2O + Diphosphate + 4-Hydroxy-benzyl alcohol  (cytosol)
   Genes: WP_014623828.1 or WP_014624164.1 or (WP_014623826.1 and WP_014625229.1)

22. Thiamine-phosphate diphosphorylase (TMPPP), EC 2.5.1.3
   2-Methyl-4-amino-5-hydroxymethylpyrimidine diphosphate + 4-Methyl-5-(2-phosphoethyl)-thiazole + H+ → Diphosphate + Thiamin monophosphate  (cytosol)
   Genes: WP_014623825.1

23. Thiamine-phosphate kinase (TMPK), EC 2.7.4.16
   ATP + Thiamin monophosphate → ADP + Thiamine diphosphate  (cytosol)

24. Thiazole phosphate synthesis (THZPSN3)
   ATP + Dehydroglycine + 1-deoxy-D-xylulose 5-phosphate + H+ + IscS with bound sulfur + NADPH → 4-Methyl-5-(2-phosphoethyl)-thiazole + AMP + CO2 + 2 H2O + IscS sulfur acceptor protein + NADP+ + Diphosphate  (cytosol)

25. ISC Cysteine desulfuration (ICYSDS)
   L-Cysteine + IscS sulfur acceptor protein → L-Alanine + IscS with bound sulfur  (cytosol)
   Genes: WP_014625228.1

26. ISC [2Fe-2S] regeneration (I2FE2SR)
   [2Fe-1S] desulfurated iron-sulfur cluster + IscS with bound sulfur + IscU scaffold protein → 4 H+ + IscS sulfur acceptor protein + IscU with bound [2Fe-2S] cluster  (cytosol)
   Genes: WP_014624255.1 and WP_014625228.1

27. ISC [2Fe-2S] Synthesis II (I2FE2SS2)
   FADH2 + 2 Fe2+ + 2 IscS with bound sulfur + IscU with bound [2Fe-2S] cluster → FAD + 6 H+ + 2 IscS sulfur acceptor protein + IscU with two bound [2Fe-2S] clusters  (cytosol)
   Genes: WP_014624255.1 and WP_014625228.1

28. ISC [4Fe-4S] Reduction (I4FE4SR)
   FADH2 + 2 H+ + IscU with two bound [2Fe-2S] clusters → FAD + IscU with bound [4Fe-4S] cluster  (cytosol)
   Genes: WP_014624255.1 and WP_014625228.1

29. ISC [4Fe-4S] Transfer (I4FE4ST)
   4 H+ + IscU with bound [4Fe-4S] cluster → [4Fe-4S] iron-sulfur cluster + IscU scaffold protein  (cytosol)
   Genes: WP_014624255.1 and WP_014625228.1

30. Lipoate synthase (LIPOS)
   [4Fe-4S] iron-sulfur cluster + 2 S-Adenosyl-L-methionine + H+ + NAD+ + Octanoate (protein bound) → [2Fe-2S] iron-sulfur cluster + 2 5'-Deoxyadenosine + 2 Fe2+ + Lipoate (protein bound) + 2 L-Methionine + NADH  (cytosol)
   Genes: WP_014623980.1

31. Biotin synthase (BTS5)
   [2Fe-2S] iron-sulfur cluster + S-Adenosyl-L-methionine + Dethiobiotin → [2Fe-1S] desulfurated iron-sulfur cluster + Biotin + 5'-Deoxyadenosine + H+ + L-Methionine  (cytosol)
   Genes: WP_014624864.1

32. Biotin synthase (BTS3r), EC 2.8.1.6
   Dethiobiotin + 2 Sulfur ⇌ Biotin + Hydrogen sulfide  (cytosol)
   Genes: WP_014624165.1

33. 5'-deoxyadenosine nuclosidase (5DOAN)
   5'-Deoxyadenosine + H2O → 5'-deoxyribose + Adenine  (cytosol)
   Genes: WP_014624537.1

34. Sirohydrochlorin ferrochelatase (SHCHF), EC 4.99.1.4
   Fe2+ + Sirohydrochlorin → 3 H+ + Siroheme  (cytosol)
   Genes: WP_014625265.1

35. ISC [2Fe-2S] Transfer (I2FE2ST)
   4 H+ + IscU with bound [2Fe-2S] cluster → [2Fe-2S] iron-sulfur cluster + IscU scaffold protein  (cytosol)
   Genes: WP_014624255.1 and WP_014625228.1

36. Dihydrofolate synthase (DHFS), EC 6.3.2.17
   ATP + Dihydropteroate + L-Glutamate → ADP + 7,8-Dihydrofolate + H+ + Phosphate  (cytosol)
   Genes: WP_014624010.1

37. Dihydrofolate reductase (DHFR), EC 1.5.1.3
   7,8-Dihydrofolate + H+ + NADPH ⇌ NADP+ + 5,6,7,8-Tetrahydrofolate  (cytosol)

38. Glutamyl-tRNA synthetase (GLUTRS), EC 6.1.1.24
   ATP + L-Glutamate + TRNA (Glu) → AMP + L-Glutamyl-tRNA(Glu) + Diphosphate  (cytosol)
   Genes: WP_014624446.1

39. Glutamyl-tRNA reductase (GLUTRR), EC 1.2.1.70
   L-Glutamyl-tRNA(Glu) + H+ + NADPH → L-Glutamate 1-semialdehyde + NADP+ + TRNA (Glu)  (cytosol)
   Genes: WP_014625264.1

40. Glutamate-1-semialdehyde aminotransferase (G1SAT), EC 5.4.3.8
   L-Glutamate 1-semialdehyde ⇌ 5-Amino-4-oxopentanoate  (cytosol)
   Genes: WP_014625261.1

41. Porphobilinogen synthase (PPBNGS), EC 4.2.1.24
   2 5-Amino-4-oxopentanoate → H+ + 2 H2O + Porphobilinogen  (cytosol)
   Genes: WP_014625262.1

42. Hydroxymethylbilane synthase (HMBS), EC 4.3.1.8
   H2O + 4 Porphobilinogen → Hydroxymethylbilane + 4 Ammonium  (cytosol)

43. Uroporphyrinogen-III synthase (UPP3S), EC 4.2.1.75
   Hydroxymethylbilane → H2O + Uroporphyrinogen III  (cytosol)
   Genes: WP_041624079.1

44. Uroporphyrinogen methyltransferase (UPP3MT), EC 2.1.1.107
   2 S-Adenosyl-L-methionine + Uroporphyrinogen III → 2 S-Adenosyl-L-homocysteine + Dihydrosirohydrochlorin + H+  (cytosol)
   Genes: WP_014625265.1 or WP_041624079.1

45. Sirohydrochlorin dehydrogenase (NAD) (SHCHD2), EC 1.3.1.76
   Dihydrosirohydrochlorin + NAD+ → H+ + NADH + Sirohydrochlorin  (cytosol)
   Genes: WP_014625265.1

46. O-Phospho-4-hydroxy-L-threonine:2-oxoglutarate aminotransferase (OHPBAT), EC 2.6.1.52
   L-Glutamate + 2-Oxo-3-hydroxy-4-phosphobutanoate ⇌ 2-Oxoglutarate + O-Phospho-4-hydroxy-L-threonine  (cytosol)
   Genes: WP_081467721.1

47. 4-Hydroxy-L-threonine synthase (4HTHRS), EC 4.2.3.1
   H2O + O-Phospho-4-hydroxy-L-threonine → 4-Hydroxy-L-threonine + Phosphate  (cytosol)
   Genes: WP_014623747.1

48. 4-Hydroxy-L-threonine kinase (4HTHRK), EC 2.7.1
   4-Hydroxy-L-threonine + ATP → ADP + H+ + O-Phospho-4-hydroxy-L-threonine  (cytosol)

49. 4-amino-2-methyl-5-phosphomethylpyrimidine synthetase (AMPMS2)
   5-amino-1-(5-phospho-D-ribosyl)imidazole + H2O + NAD+ → 4-Amino-2-methyl-5-phosphomethylpyrimidine + 2 Formate + 3 H+ + NADH  (cytosol)
   Genes: WP_014623824.1

50. Phosphomethylpyrimidine kinase (PMPK), EC 2.7.4.7
   4-Amino-2-methyl-5-phosphomethylpyrimidine + ATP → 2-Methyl-4-amino-5-hydroxymethylpyrimidine diphosphate + ADP  (cytosol)

51. Aspartate 1-decarboxylase (ASP1DC), EC 4.1.1.15
   L-Aspartate + H+ → Beta-Alanine + CO2  (cytosol)
   Genes: WP_014623888.1

52. Pantothenate synthase (PANTS), EC 6.3.2.1
   Beta-Alanine + ATP + (R)-Pantoate → AMP + H+ + (R)-Pantothenate + Diphosphate  (cytosol)
   Genes: WP_041624112.1

53. Pantothenate kinase (PNTK), EC 2.7.1.33
   ATP + (R)-Pantothenate → D-4'-Phosphopantothenate + ADP + H+  (cytosol)
   Genes: WP_014623891.1

54. Phosphopantothenate-cysteine ligase (PPNCL2), EC 6.3.2.5
   D-4'-Phosphopantothenate + CTP + L-Cysteine → N-((R)-4-Phosphopantothenoyl)-L-cysteine + CMP + H+ + Diphosphate  (cytosol)
   Genes: WP_014623886.1

55. Phosphopantothenoylcysteine decarboxylase (PPCDC), EC 4.1.1.36
   N-((R)-4-Phosphopantothenoyl)-L-cysteine + H+ → CO2 + Pantetheine 4'-phosphate  (cytosol)
   Genes: WP_014623886.1

56. Pantetheine-phosphate adenylyltransferase (PTPATi), EC 2.7.7.3
   ATP + H+ + Pantetheine 4'-phosphate → Dephospho-CoA + Diphosphate  (cytosol)
   Genes: WP_014624714.1

57. Dephospho-CoA kinase (DPCOAK), EC 2.7.1.24
   ATP + Dephospho-CoA → ADP + CoA + H+  (cytosol)
   Genes: WP_014623913.1

58. L-aspartate oxidase (ASPO3)
   L-Aspartate + Ubiquinone-8 → H+ + Iminoaspartate + Ubiquinol-8  (cytosol)
   Genes: WP_014624689.1

59. L-aspartate oxidase (ASPO5), EC 1.5.99
   L-Aspartate + Fumarate → H+ + Iminoaspartate + Succinate  (cytosol)
   Genes: WP_014624689.1

60. L-aspartate oxidase (ASPO6), EC 1.4.3.16
   L-Aspartate + O2 → H+ + Hydrogen peroxide + Iminoaspartate  (cytosol)
   Genes: WP_014624689.1

61. Chorismate pyruvate lyase (CHRPL), EC 4.1.3.40
   Chorismate → 4-Hydroxybenzoate + Pyruvate  (cytosol)
   Genes: WP_014623858.1

62. 3,4-Dihydroxy-2-butanone-4-phosphate synthase (DB4PS), EC 4.1.99.12
   D-Ribulose 5-phosphate → 3,4-dihydroxy-2-butanone 4-phosphate + Formate + H+  (cytosol)
   Genes: WP_014624147.1

63. Riboflavin synthase (RBFSa), EC 2.5.1.78
   4-(1-D-Ribitylamino)-5-aminouracil + 3,4-dihydroxy-2-butanone 4-phosphate → 6,7-Dimethyl-8-(1-D-ribityl)lumazine + 2 H2O + Phosphate  (cytosol)
   Genes: WP_014624148.1 or (WP_014624146.1 and WP_014624148.1)

64. Riboflavin synthase (RBFSb), EC 2.5.1.9
   2 6,7-Dimethyl-8-(1-D-ribityl)lumazine → 4-(1-D-Ribitylamino)-5-aminouracil + Riboflavin  (cytosol)
   Genes: WP_014624146.1 or WP_014624148.1 or (WP_014624146.1 and WP_014624148.1)

65. Riboflavin kinase (RBFK), EC 2.7.1.26
   ATP + Riboflavin → ADP + FMN + H+  (cytosol)
   Genes: WP_014624761.1

66. FMN adenylyltransferase (FMNAT), EC 2.7.7.2
   ATP + FMN + H+ → FAD + Diphosphate  (cytosol)
   Genes: WP_014624761.1

67. Erythrose 4-phosphate dehydrogenase (E4PD), EC 1.2.1.72
   D-Erythrose 4-phosphate + H2O + NAD+ ⇌ 4-Phospho-D-erythronate + 2 H+ + NADH  (cytosol)
   Genes: WP_013313766.1

68. Erythronate 4-phosphate (4per) dehydrogenase (PERD), EC 1.1.1.290
   4-Phospho-D-erythronate + NAD+ ⇌ H+ + NADH + 2-Oxo-3-hydroxy-4-phosphobutanoate  (cytosol)

69. GDP diphosphokinase (GDPDPK), EC 2.7.6.5
   ATP + GDP → AMP + H+ + Guanosine 3',5'-bis(diphosphate)  (cytosol)
   Genes: WP_014625555.1

70. Guanosine-3',5'-bis(diphosphate) 3'-diphosphatase (PPGPPDP), EC 3.1.7.2
   H2O + Guanosine 3',5'-bis(diphosphate) → GDP + Diphosphate  (cytosol)
   Genes: WP_014624738.1 or WP_014625555.1

71. GTP cyclohydrolase I (GTPCI), EC 3.5.4.16
   GTP + H2O → 2-Amino-4-hydroxy-6-(erythro-1,2,3-trihydroxypropyl)dihydropteridine triphosphate + Formate + H+  (cytosol)
   Genes: WP_081467730.1

72. Dihydroneopterin triphosphate pyrophosphatase (DNTPPA), EC 3.6.1.67
   2-Amino-4-hydroxy-6-(erythro-1,2,3-trihydroxypropyl)dihydropteridine triphosphate + H2O → Dihydroneopterin monophosphate + H+ + Diphosphate  (cytosol)
   Genes: WP_014624378.1 or WP_014624667.1 or WP_014624980.1

73. Dihydroneopterin monophosphate dephosphorylase (DNMPPA), EC 3.6.1.-
   Dihydroneopterin monophosphate + H2O → Dihydroneopterin + Phosphate  (cytosol)
   Genes: WP_014624314.1 or WP_014624378.1

74. GTP cyclohydrolase II (25drapp) (GTPCII2), EC 3.5.4.25
   GTP + 3 H2O → 2,5-Diamino-6-(ribosylamino)-4-(3H)-pyrimidinone 5'-phosphate + Formate + 2 H+ + Diphosphate  (cytosol)
   Genes: WP_014624147.1

75. Diaminohydroxyphosphoribosylaminopryrimidine deaminase (25drapp) (DHPPDA2), EC 3.5.4.26
   2,5-Diamino-6-(ribosylamino)-4-(3H)-pyrimidinone 5'-phosphate + H+ + H2O → 5-Amino-6-(5'-phosphoribosylamino)uracil + Ammonium  (cytosol)
   Genes: WP_014624145.1

76. 5-amino-6-(5-phosphoribosylamino)uracil reductase (APRAUR), EC 1.1.1.193
   5-Amino-6-(5'-phosphoribosylamino)uracil + H+ + NADPH → 5-Amino-6-(5'-phosphoribitylamino)uracil + NADP+  (cytosol)
   Genes: WP_014624145.1

77. Pyrimidine phosphatase (PMDPHT), EC 3.1.3.-
   5-Amino-6-(5'-phosphoribitylamino)uracil + H2O → 4-(1-D-Ribitylamino)-5-aminouracil + Phosphate  (cytosol)

78. GTP diphosphokinase (GTPDPK), EC 2.7.6.5
   ATP + GTP → AMP + Guanosine 3'-diphosphate 5'-triphosphate + H+  (cytosol)
   Genes: WP_014625555.1

79. Guanosine 3'-diphosphate 5'-triphosphate 3'-diphosphatase (GDPTPDP), EC 3.1.7.2
   Guanosine 3'-diphosphate 5'-triphosphate + H2O → GTP + Diphosphate  (cytosol)
   Genes: WP_014624738.1

80. Lipoyl(octanoyl) transferase (LIPOCT)
   H+ + Octanoyl-ACP (n-C8:0ACP) → Acyl carrier protein + Octanoate (protein bound)  (cytosol)
   Genes: WP_014624100.1

81. 3-methyl-2-oxobutanoate hydroxymethyltransferase (MOHMT), EC 2.1.2.11
   3-Methyl-2-oxobutanoate + H2O + 5,10-Methylenetetrahydrofolate → 2-Dehydropantoate + 5,6,7,8-Tetrahydrofolate  (cytosol)
   Genes: WP_014623885.1

82. 2-dehydropantoate 2-reductase (DPR), EC 1.1.1.169
   2-Dehydropantoate + H+ + NADPH → NADP+ + (R)-Pantoate  (cytosol)

83. NAD diphosphatase (NADDP), EC 3.6.1.9
   H2O + NAD+ → AMP + 2 H+ + NMN  (cytosol)
   Genes: WP_014624958.1

84. Nicotinamide-nucleotide adenylyltransferase (NMNAT), EC 2.7.7.18
   ATP + H+ + NMN → NAD+ + Diphosphate  (cytosol)
   Genes: WP_014624682.1

85. NAD kinase (NADK), EC 2.7.1.23
   ATP + NAD+ → ADP + H+ + NADP+  (cytosol)
   Genes: WP_014624554.1

86. NAD synthase (nh3) (NADS1), EC 6.3.1.5
   ATP + Deamino-NAD+ + Ammonium → AMP + H+ + NAD+ + Diphosphate  (cytosol)
   Genes: WP_014625500.1

87. Nicotinamidase (NNAM), EC 3.5.1.19
   H2O + Nicotinamide → Nicotinate + Ammonium  (cytosol)
   Genes: WP_014625050.1

88. Nicotinic acid mononucleotide pyrophosphorylase (NAMNPP), EC 6.3.4.21
   ATP + H2O + Nicotinate + 5-Phospho-alpha-D-ribose 1-diphosphate → ADP + Nicotinate D-ribonucleotide + Phosphate + Diphosphate  (cytosol)
   Genes: WP_014625049.1

89. Naphthoate synthase (NPHS), EC 4.1.3.36
   O-Succinylbenzoyl-CoA → CoA + 1,4-Dihydroxy-2-naphthoate  (cytosol)

90. Octanoate non-lipoylated apo domain ligase (OCTNLL)
   ATP + H+ + Octanoate (n-C8:0) → AMP + Octanoate (protein bound) + Diphosphate  (cytosol)
   Genes: WP_014625827.1

91. Tyrosine lyase (TYRL), EC 4.1.99.19
   S-Adenosyl-L-methionine + NADPH + L-Tyrosine → P-Cresol + 5'-Deoxyadenosine + Dehydroglycine + H+ + L-Methionine + NADP+  (cytosol)
   Genes: WP_014623828.1

92. Pyridoxine 5-phosphate phosphatase (PDXPP), EC 3.1.3.74
   H2O + Pyridoxine 5'-phosphate → Phosphate + Pyridoxine  (cytosol)
   Genes: WP_081467755.1

93. Pyridoxine kinase (PYDXNK), EC 2.7.1.35
   ATP + Pyridoxine → ADP + H+ + Pyridoxine 5'-phosphate  (cytosol)